# Photosynthesis > calvin cycle > ribulose-1,5-bisphosphat carboxylase/oxygenase (RuBisCo) activity > RuBisCo assembly > assembly factor (RbcX)

Organism: Marchantia polymorpha
Source: MapMan bin assignment (PLAZA 5.0)

Genes assigned to this bin (2):
- Mapoly0002s0228
- Mapoly0069s0007

Identifier: 1.2.1.2.4
Parent bin: Photosynthesis > calvin cycle > ribulose-1,5-bisphosphat carboxylase/oxygenase (RuBisCo) activity > RuBisCo assembly
